# C5-Branched dibasic acid metabolism - Streptomyces citrinus
KEGG pathway scit00660
Organism: Streptomyces citrinus (Prokaryotes > Bacteria > Actinomycetota > Streptomyces)
The steps and any description are KEGG's general ones. This genome's genes are matched to them by orthology.
Only part of this genome's gene assignments is listed here.
Class: Metabolism > Carbohydrate metabolism

Reactions
* (R)-2-Methylmalate <=> 2-Methylmaleate. (R)-2-Methylmalate <=> 2-Methylmaleate + H2O (R03896, EC 4.2.1.35). Catalysed by 3-isopropylmalate/(R)-2-methylmalate dehydratase large subunit: leuC (V2W30_28390); 3-isopropylmalate/(R)-2-methylmalate dehydratase small subunit: leuD (V2W30_28395).
* 2-Methylmaleate <=> D-erythro-3-Methylmalate. 2-Methylmaleate + H2O <=> D-erythro-3-Methylmalate (R03898, EC 4.2.1.35). Catalysed by 3-isopropylmalate/(R)-2-methylmalate dehydratase large subunit: leuC; 3-isopropylmalate/(R)-2-methylmalate dehydratase small subunit: leuD.
* Pyruvate => (S)-2-Acetolactate. (S)-2-Acetolactate + CO2 <=> 2 Pyruvate (R00226, EC 2.2.1.6). Catalysed by acetolactate synthase I/III small subunit: ilvN (V2W30_28030).
* Itaconate <=> Itaconyl-CoA. ATP + Itaconate + CoA <=> ADP + Orthophosphate + Itaconyl-CoA (R02404, EC 6.2.1.5). Catalysed by succinyl-CoA synthetase alpha subunit: sucD (V2W30_24160), sucD (V2W30_33135); succinyl-CoA synthetase beta subunit: sucC (V2W30_24155), sucC (V2W30_33130).
